Heme A biosynthesis in Actibacterium atlanticum

Class: Porphyrin-containing compound metabolism. Proteins placed by automatic annotation (unreviewed entries).

Sub-pathway: heme A from heme O
Step 1 of 1: heme a synthase (EC 1.17.99.9). Genes: ctaA (ATO10_02575, A0A058ZPT5)
  Fe(II)-heme o + 2 A + H2O = Fe(II)-heme a + 2 AH2 [RHEA:63388]
